# Multi-process regulation > Rop-GTPase regulatory system > small GTPase (ROP)

Organism: Populus trichocarpa
Source: MapMan bin assignment (PLAZA 5.0)

Genes assigned to this bin (13):
LOC18105098, LOC7475516, LOC18103773, LOC7453646, LOC7458775, LOC7472117, LOC7490633, LOC18103099, LOC18101047, LOC18099162, LOC7485604, LOC7467468, LOC18104560

Identifier: 27.4.1
Parent bin: Multi-process regulation > Rop-GTPase regulatory system
